# Riboflavin metabolism - Liolophura japonica (common chiton)
KEGG pathway ljp00740
Organism: Liolophura japonica (common chiton) (Eukaryotes > Animals > other Protostomes > Mollusks)
Genes are placed on KEGG's reference pathway by orthology. The organism may not use every step.
Only part of this genome's gene assignments is listed here.
Class: Metabolism > Metabolism of cofactors and vitamins

## Reactions
Riboflavin => FMN. ATP + Riboflavin <=> ADP + FMN (R00549, EC 2.7.1.26). Catalysed by riboflavin kinase: 135462783.
FMN => FAD. ATP + FMN <=> Diphosphate + FAD (R00161, EC 2.7.7.2). Catalysed by FAD synthetase: 135466672.
FMN => Riboflavin. FMN + H2O <=> Riboflavin + Orthophosphate (R00548, EC 3.1.3.2). Catalysed by lysosomal acid phosphatase: 135477497.
Riboflavin => Reduced riboflavin. Reduced riboflavin + NADP+ <=> Riboflavin + NADPH + H+ (R05707, EC 1.5.1.30). Catalysed by biliverdin reductase / flavin reductase: 135466868.
FAD => FADH2. FAD + NADPH + H+ <=> FADH2 + NADP+ (R09520, EC 1.5.1.30). Catalysed by biliverdin reductase / flavin reductase: 135466868.
